# Glutathione metabolism - Mesoflavibacter sp. HG96
KEGG pathway mesq00480
Organism: Mesoflavibacter sp. HG96 (Prokaryotes > Bacteria > Bacteroidota > Mesoflavibacter)
Projected from a reference pathway through KEGG orthologs, so not all of it need apply to this organism.
Only part of this genome's gene assignments is listed here.
Class: Metabolism > Metabolism of other amino acids

[Reactions]
  gamma-L-Glutamyl-L-cysteine => Glutathione. ATP + gamma-L-Glutamyl-L-cysteine + Glycine <=> ADP + Orthophosphate + Glutathione (R00497, EC 6.3.2.3). Catalysed by glutathione synthase: C7H62_2417.
  Glutathione => Glutathione disulfide. Hydrogen peroxide + 2 Glutathione <=> Glutathione disulfide + 2 H2O (R00274, EC 1.11.1.9). Catalysed by glutathione peroxidase: C7H62_0030.
  Glutathione => Cys-Gly + L-Glutamate. Glutathione + H2O <=> Cys-Gly + L-Glutamate (R00494, EC 3.4.19.13). Catalysed by gamma-glutamyltranspeptidase / glutathione hydrolase: C7H62_2113.
  Cys-Gly => Glycine + L-Cysteine. Cys-Gly + H2O <=> L-Cysteine + Glycine (R00899, EC 3.4.11.2, 3.4.13.-). Catalysed by aminopeptidase N: C7H62_2085; dipeptidase D: C7H62_0238.
  Glutathione + L-Amino acid => (5-L-Glutamyl)-L-amino acid + Cys-Gly. Glutathione + L-Amino acid <=> Cys-Gly + (5-L-Glutamyl)-L-amino acid (R01262, EC 2.3.2.2). Catalysed by gamma-glutamyltranspeptidase / glutathione hydrolase: C7H62_2113.
  R-S-Glutathione => R-S-Cysteinylglycine + L-Glutamate. R-S-Glutathione + H2O <=> R-S-Cysteinylglycine + L-Glutamate (R03916, EC 2.3.2.2). Catalysed by gamma-glutamyltranspeptidase / glutathione hydrolase: C7H62_2113.
  R-S-Cysteinylglycine => S-Substituted L-cysteine + Glycine. R-S-Cysteinylglycine + H2O <=> S-Substituted L-cysteine + Glycine (R04951, EC 3.4.11.2, 3.4.13.-). Catalysed by aminopeptidase N: C7H62_2085; dipeptidase D: C7H62_0238.
  NADP+ => NADPH. Isocitrate + NADP+ <=> 2-Oxoglutarate + CO2 + NADPH + H+ (R00267, EC 1.1.1.42). Catalysed by isocitrate dehydrogenase: C7H62_2037.
